nitrate reduction II (assimilatory)

Organism: Solanum pennellii
Source: SpennelliiCyc enzyme list, placed on PMN pathways by enzyme name (computationally predicted pathway/genome database)

Reactions in order:
1. H+ + nitrate + NADH => nitrite + H2O + NAD+ (EC 1.7.1.1; NITRATE-REDUCTASE-NADH-RXN)
   enzyme: nitrate reductase, encoded by Sopen11g008740
2. nitrite + 6 reduced ferredoxin [iron-sulfur] cluster + 8 H+ => ammonium + 2 H2O + 6 oxidized ferredoxin [iron-sulfur] cluster (EC 1.7.7.1; FERREDOXIN--NITRITE-REDUCTASE-RXN)
   enzyme: ferredoxin--nitrite reductase, encoded by Sopen01g050850, Sopen10g022530
3. ammonium + L-glutamate + ATP => H+ + L-glutamine + ADP + phosphate (EC 6.3.1.2; GLUTAMINESYN-RXN)
   enzyme: glutamine synthetase, encoded by Sopen12g020640, Sopen04g006650, Sopen10g033020, Sopen10g033280, Sopen10g033290, Sopen11g006180, Sopen01g032070, Sopen05g029630, Sopen06g005510

Genes (12): Sopen11g008740, Sopen01g050850, Sopen10g022530, Sopen12g020640, Sopen04g006650, Sopen10g033020, Sopen10g033280, Sopen10g033290, Sopen11g006180, Sopen01g032070, Sopen05g029630, Sopen06g005510

Identifier: PWY-381
Synonyms: nitrate assimilation
Pathway class: Nitrate Reduction
Evidence in the reference record: computational

Summary (from the reference record of this pathway):
In plants, nitrate is an important source of nitrogen. Nitrate assimilation begins with the uptake of nitrate from the soil by the root. Root epidermal and cortical cells are the first to actively transport nitrate into their cytosols. Nitrate then crosses the endodermis of the root and is released into the xylem. After long distance transport up the xylem, nitrate is again actively transported into the cells of the leaf. Once in the cell, nitrate can be stored in the vacuole (due to toxicity) or reduced to nitrite by the enzyme nitrate reductase (NR). Nitrite is transported into the chloroplast, where it is reduced to ammonia by nitrite reductase (NiR). The final step of the pathway is the incorporation of ammonia into glutamine by glutamine synthetase.
